RNA biosynthesis > transcriptional regulation > transcriptional repression > transcriptional repressor (NF-X1)
Lonicera japonica, MapMan bin assignment (PLAZA 5.0)

Identifier: 15.5.51.5
Parent bin: RNA biosynthesis > transcriptional regulation > transcriptional repression

Genes assigned to this bin (1):
- Lj1A955G80
